Peptidoglycan biosynthesis - Gemella haemolysans
KEGG pathway gha00550
Organism: Gemella haemolysans (Prokaryotes > Bacteria > Bacilli > Gemella)
The steps and any description are KEGG's general ones. This genome's genes are matched to them by orthology.
Class: Metabolism > Glycan biosynthesis and metabolism

Peptidoglycan is a macromolecule made of long aminosugar strands cross-linked by short peptides. It forms the cell wall in bacteria surrounding the cytoplasmic membrane. The glycan strands are typically comprised of repeating N-acetylglucosamine (GlcNAc) and N-acetylmuramic acid (MurNAc) disaccharides. Each MurNAc is linked to a peptide of three to five amino acid residues. Disaccharide subunits are first assembled on the cytoplasmic side of the bacterial membrane on a polyisoprenoid anchor (lipid I and II). Polymerization of disaccharide subunits by transglycosylases and cross-linking of glycan strands by transpeptidases occur on the other side of the membrane. Bacterial cell wall biosynthesis inhibitors form a major class of antibiotics.

Reactions:
- UDP-N-acetyl-alpha-D-glucosamine => UDP-N-acetyl-3-(1-carboxyvinyl)-D-glucosamine. Phosphoenolpyruvate + UDP-N-acetyl-alpha-D-glucosamine <=> UDP-N-acetyl-3-(1-carboxyvinyl)-D-glucosamine + Orthophosphate (R00660, EC 2.5.1.7). Catalysed by UDP-N-acetylglucosamine 1-carboxyvinyltransferase: murAA (NCTC10459_01444).
- UDP-N-acetyl-3-(1-carboxyvinyl)-D-glucosamine => UDP-N-acetylmuramate. UDP-N-acetylmuramate + NAD+ <=> UDP-N-acetyl-3-(1-carboxyvinyl)-D-glucosamine + NADH + H+ (R03191, EC 1.3.1.98). Catalysed by UDP-N-acetylmuramate dehydrogenase: murB (NCTC10459_01152).
- UDP-N-acetylmuramate => UDP-N-acetylmuramoyl-L-alanine. ATP + UDP-N-acetylmuramate + L-Alanine <=> ADP + Orthophosphate + UDP-N-acetylmuramoyl-L-alanine (R03193, EC 6.3.2.8). Catalysed by UDP-N-acetylmuramate--alanine ligase: murC (NCTC10459_01535).
- UDP-N-acetylmuramoyl-L-alanine => UDP-N-acetylmuramoyl-L-alanyl-D-glutamate. ATP + UDP-N-acetylmuramoyl-L-alanine + D-Glutamate <=> ADP + Orthophosphate + UDP-N-acetylmuramoyl-L-alanyl-D-glutamate (R02783, EC 6.3.2.9). Catalysed by UDP-N-acetylmuramoylalanine--D-glutamate ligase: murD (NCTC10459_00674).
- UDP-N-acetylmuramoyl-L-alanyl-D-glutamate => UDP-N-acetylmuramoyl-L-alanyl-gamma-D-glutamyl-L-lysine. ATP + UDP-N-acetylmuramoyl-L-alanyl-D-glutamate + L-Lysine <=> ADP + Orthophosphate + UDP-N-acetylmuramoyl-L-alanyl-gamma-D-glutamyl-L-lysine (R02786, EC 6.3.2.7). Catalysed by UDP-N-acetylmuramoyl-L-alanyl-D-glutamate-L-lysine ligase: murE (NCTC10459_00697).
- UDP-N-acetylmuramoyl-L-alanyl-gamma-D-glutamyl-L-lysine + D-Alanyl-D-alanine => UDPMurNAc(oyl-L-Ala-D-gamma-Glu-L-Lys-D-Ala-D-Ala). ATP + UDP-N-acetylmuramoyl-L-alanyl-gamma-D-glutamyl-L-lysine + D-Alanyl-D-alanine <=> ADP + Orthophosphate + UDPMurNAc(oyl-L-Ala-D-gamma-Glu-L-Lys-D-Ala-D-Ala) (R04573, EC 6.3.2.10). Catalysed by UDP-N-acetylmuramoyl-tripeptide--D-alanyl-D-alanine ligase: murF (NCTC10459_00781).
- UDPMurNAc(oyl-L-Ala-D-gamma-Glu-L-Lys-D-Ala-D-Ala) + di-trans,poly-cis-Undecaprenyl phosphate => MurAc(oyl-L-Ala-D-gamma-Glu-L-Lys-D-Ala-D-Ala)-diphospho-undecaprenol. UDPMurNAc(oyl-L-Ala-D-gamma-Glu-L-Lys-D-Ala-D-Ala) + di-trans,poly-cis-Undecaprenyl phosphate <=> UMP + MurAc(oyl-L-Ala-D-gamma-Glu-L-Lys-D-Ala-D-Ala)-diphospho-undecaprenol (R05629, EC 2.7.8.13). Catalysed by phospho-N-acetylmuramoyl-pentapeptide-transferase: mraY (NCTC10459_00673).
- MurAc(oyl-L-Ala-D-gamma-Glu-L-Lys-D-Ala-D-Ala)-diphospho-undecaprenol => Undecaprenyl-diphospho-N-acetylmuramoyl-(N-acetylglucosamine)-L-alanyl-gamma-D-glutamyl-L-lysyl-D-alanyl-D-alanine. MurAc(oyl-L-Ala-D-gamma-Glu-L-Lys-D-Ala-D-Ala)-diphospho-undecaprenol + UDP-N-acetyl-alpha-D-glucosamine <=> Undecaprenyl-diphospho-N-acetylmuramoyl-(N-acetylglucosamine)-L-alanyl-gamma-D-glutamyl-L-lysyl-D-alanyl-D-alanine + UDP (R05662, EC 2.4.1.227). Catalysed by UDP-N-acetylglucosamine--N-acetylmuramyl-(pentapeptide) pyrophosphoryl-undecaprenol N-acetylglucosamine transferase: murG (NCTC10459_01214).
- Undecaprenyl-diphospho-N-acetylmuramoyl-(N-acetylglucosamine)-L-alanyl-gamma-D-glutamyl-L-lysyl-D-alanyl-D-alanine => Undecaprenyl-diphospho-N-acetylmuramoyl-(N-acetylglucosamine)-L-alanyl-D-isoglutaminyl-L-lysyl-D-alanyl-D-alanine. ATP + Undecaprenyl-diphospho-N-acetylmuramoyl-(N-acetylglucosamine)-L-alanyl-gamma-D-glutamyl-L-lysyl-D-alanyl-D-alanine + Ammonia <=> ADP + Orthophosphate + Undecaprenyl-diphospho-N-acetylmuramoyl-(N-acetylglucosamine)-L-alanyl-D-isoglutaminyl-L-lysyl-D-alanyl-D-alanine (R05030, EC 6.3.5.13). Catalysed by lipid II isoglutaminyl synthase (glutamine-hydrolysing): NCTC10459_00833; lipid II isoglutaminyl synthase (glutamine-hydrolysing): NCTC10459_00832.
- Undecaprenyl-diphospho-N-acetylmuramoyl-(N-acetylglucosamine)-L-alanyl-gamma-D-glutamyl-L-lysyl-D-alanyl-D-alanine => Undecaprenyl-diphospho-N-acetylmuramoyl-(N-acetylglucosamine)-L-alanyl-gamma-D-glutamyl-L-lysyl-(L-alanyl)-D-alanyl-D-alanine. L-Alanyl-tRNA + Undecaprenyl-diphospho-N-acetylmuramoyl-(N-acetylglucosamine)-L-alanyl-gamma-D-glutamyl-L-lysyl-D-alanyl-D-alanine <=> tRNA(Ala) + Undecaprenyl-diphospho-N-acetylmuramoyl-(N-acetylglucosamine)-L-alanyl-gamma-D-glutamyl-L-lysyl-(L-alanyl)-D-alanyl-D-alanine (R08779, EC 2.3.2.10). Catalysed by serine/alanine adding enzyme: femX (NCTC10459_01694).
- UDP-N-acetylmuramoyl-L-alanyl-gamma-D-glutamyl-meso-2,6-diaminopimelate + D-Alanyl-D-alanine => UDP-N-acetylmuramoyl-L-alanyl-D-glutamyl-6-carboxy-L-lysyl-D-alanyl-D-alanine. ATP + UDP-N-acetylmuramoyl-L-alanyl-gamma-D-glutamyl-meso-2,6-diaminopimelate + D-Alanyl-D-alanine <=> ADP + Orthophosphate + UDP-N-acetylmuramoyl-L-alanyl-D-glutamyl-6-carboxy-L-lysyl-D-alanyl-D-alanine (R04617, EC 6.3.2.10). Catalysed by UDP-N-acetylmuramoyl-tripeptide--D-alanyl-D-alanine ligase: murF.
- UDP-N-acetylmuramoyl-L-alanyl-D-glutamyl-6-carboxy-L-lysyl-D-alanyl-D-alanine + di-trans,poly-cis-Undecaprenyl phosphate => Undecaprenyl-diphospho-N-acetylmuramoyl-L-alanyl-D-glutamyl-meso-2,6-diaminopimeloyl-D-alanyl-D-alanine. UDP-N-acetylmuramoyl-L-alanyl-D-glutamyl-6-carboxy-L-lysyl-D-alanyl-D-alanine + di-trans,poly-cis-Undecaprenyl phosphate <=> UMP + Undecaprenyl-diphospho-N-acetylmuramoyl-L-alanyl-D-glutamyl-meso-2,6-diaminopimeloyl-D-alanyl-D-alanine (R05630, EC 2.7.8.13). Catalysed by phospho-N-acetylmuramoyl-pentapeptide-transferase: mraY.
- Undecaprenyl-diphospho-N-acetylmuramoyl-L-alanyl-D-glutamyl-meso-2,6-diaminopimeloyl-D-alanyl-D-alanine => Undecaprenyl-diphospho-N-acetylmuramoyl-(N-acetylglucosamine)-L-alanyl-D-glutamyl-meso-2,6-diaminopimeloyl-D-alanyl-D-alanine. Undecaprenyl-diphospho-N-acetylmuramoyl-L-alanyl-D-glutamyl-meso-2,6-diaminopimeloyl-D-alanyl-D-alanine + UDP-N-acetyl-alpha-D-glucosamine <=> Undecaprenyl-diphospho-N-acetylmuramoyl-(N-acetylglucosamine)-L-alanyl-D-glutamyl-meso-2,6-diaminopimeloyl-D-alanyl-D-alanine + UDP (R05032, EC 2.4.1.227). Catalysed by UDP-N-acetylglucosamine--N-acetylmuramyl-(pentapeptide) pyrophosphoryl-undecaprenol N-acetylglucosamine transferase: murG.
- UDP-N-acetyl-3-(1-carboxyvinyl)-D-glucosamine => UDP-N-acetylmuramate. UDP-N-acetylmuramate + NADP+ <=> UDP-N-acetyl-3-(1-carboxyvinyl)-D-glucosamine + NADPH + H+ (R03192, EC 1.3.1.98). Catalysed by UDP-N-acetylmuramate dehydrogenase: murB.
- D-Alanine <=> D-Alanyl-D-alanine. ATP + 2 D-Alanine <=> ADP + Orthophosphate + D-Alanyl-D-alanine (R01150, EC 6.3.2.4). Catalysed by D-alanine-D-alanine ligase: ddl (NCTC10459_00782).
- trans,trans-Farnesyl diphosphate => di-trans,poly-cis-Undecaprenyl diphosphate. trans,trans-Farnesyl diphosphate + 8 Isopentenyl diphosphate <=> di-trans,poly-cis-Undecaprenyl diphosphate + 8 Diphosphate (R06447, EC 2.5.1.31). Catalysed by undecaprenyl diphosphate synthase: uppS (NCTC10459_01201).
- di-trans,poly-cis-Undecaprenyl diphosphate => di-trans,poly-cis-Undecaprenyl phosphate. di-trans,poly-cis-Undecaprenyl diphosphate + H2O <=> di-trans,poly-cis-Undecaprenyl phosphate + Orthophosphate (R05627, EC 3.6.1.27). Catalysed by undecaprenyl-diphosphatase: NCTC10459_01213, bcrC (NCTC10459_01240).

Other genes on the map:
- ponA_1 (NCTC10459_01342): Penicillin-binding protein 1A/1B [K05366; EC 2.4.99.28, 3.4.16.4]
- ponA_2 (NCTC10459_01448): Penicillin-binding protein 1A/1B [K05366; EC 2.4.99.28, 3.4.16.4]
- NCTC10459_00153: D-alanyl-D-alanine carboxypeptidase [K07258; EC 3.4.16.4]
- NCTC10459_01556: D-alanyl-D-alanine carboxypeptidase [K07260; EC 3.4.17.14]
- pbpX (NCTC10459_00672): Penicillin-binding protein 2x [K12552; EC 3.4.-.-]
- pbpD (NCTC10459_00196): Penicillin-binding protein 4 precursor [K03693]

Compounds on the reference map, across all species:
UDP-N-acetyl-alpha-D-glucosamine; D-Alanine; trans,trans-Farnesyl diphosphate; UDP-N-acetylmuramoyl-L-alanyl-D-glutamate; D-Alanyl-D-alanine; UDP-N-acetylmuramate; UDP-N-acetylmuramoyl-L-alanine; di-trans,poly-cis-Undecaprenyl diphosphate; UDP-N-acetyl-3-(1-carboxyvinyl)-D-glucosamine; UDPMurNAc(oyl-L-Ala-D-gamma-Glu-L-Lys-D-Ala-D-Ala); MurAc(oyl-L-Ala-D-gamma-Glu-L-Lys-D-Ala-D-Ala)-diphospho-undecaprenol; UDP-N-acetylmuramoyl-L-alanyl-gamma-D-glutamyl-meso-2,6-diaminopimelate; UDP-N-acetylmuramoyl-L-alanyl-D-glutamyl-6-carboxy-L-lysyl-D-alanyl-D-alanine; UDP-N-acetylmuramoyl-L-alanyl-gamma-D-glutamyl-L-lysine; Undecaprenyl-diphospho-N-acetylmuramoyl-(N-acetylglucosamine)-L-alanyl-gamma-D-glutamyl-L-lysyl-D-alanyl-D-alanine; Undecaprenyl-diphospho-N-acetylmuramoyl-(N-acetylglucosamine)-L-alanyl-D-isoglutaminyl-L-lysyl-D-alanyl-D-alanine; Undecaprenyl-diphospho-N-acetylmuramoyl-(N-acetylglucosamine)-L-alanyl-D-isoglutaminyl-L-lysyl-(glycyl)5-D-alanyl-D-alanine; Crosslinked peptidoglycan; Undecaprenyl-diphospho-N-acetylmuramoyl-L-alanyl-D-glutamyl-meso-2,6-diaminopimeloyl-D-alanyl-D-alanine; Undecaprenyl-diphospho-N-acetylmuramoyl-(N-acetylglucosamine)-L-alanyl-D-glutamyl-meso-2,6-diaminopimeloyl-D-alanyl-D-alanine; Undecaprenyl-diphospho-N-acetylmuramoyl-(N-acetylglucosamine)-L-alanyl-D-isoglutaminyl-L-lysyl-(glycyl)-D-alanyl-D-alanine; Undecaprenyl-diphospho-N-acetylmuramoyl-(N-acetylglucosamine)-L-alanyl-D-isoglutaminyl-L-lysyl-(glycyl)3-D-alanyl-D-alanine; Undecaprenyl-diphospho-N-acetylmuramoyl-(N-acetylglucosamine)-L-alanyl-gamma-D-glutamyl-L-lysyl-(L-alanyl-L-alanyl)-D-alanyl-D-alanine; Undecaprenyl-diphospho-N-acetylmuramoyl-(N-acetylglucosamine)-L-alanyl-gamma-D-glutamyl-L-lysyl-(L-alanyl)-D-alanyl-D-alanine; di-trans,poly-cis-Undecaprenyl phosphate; di-trans,poly-cis-Undecaprenol; UDP-N-acetyl-alpha-D-muramoyl-L-alanyl-L-glutamate

Related pathways:
- D-Amino acid metabolism; Amino sugar and nucleotide sugar metabolism; Terpenoid backbone biosynthesis
